Pathway: Monobactam biosynthesis - Geobacter sp. M21
KEGG pathway gem00261
Organism: Geobacter sp. M21 (Prokaryotes > Bacteria > Thermodesulfobacteriota > Geobacter)
Projected from a reference pathway through KEGG orthologs, so not all of it need apply to this organism.
Class: Metabolism > Biosynthesis of other secondary metabolites

[Reactions]
* L-Aspartate => 4-Phospho-L-aspartate. ATP + L-Aspartate <=> ADP + 4-Phospho-L-aspartate (R00480, EC 2.7.2.4). Catalysed by aspartate kinase: GM21_3019.
* Sulfate => Adenylyl sulfate. ATP + Sulfate <=> Diphosphate + Adenylyl sulfate (R00529, EC 2.7.7.4). Catalysed by sulfate adenylyltransferase subunit 1: GM21_1865; sulfate adenylyltransferase subunit 2: GM21_1864.
* Pyruvate + L-Aspartate 4-semialdehyde => (2S,4S)-4-Hydroxy-2,3,4,5-tetrahydrodipicolinate. L-Aspartate 4-semialdehyde + Pyruvate <=> (2S,4S)-4-Hydroxy-2,3,4,5-tetrahydrodipicolinate + H2O (R10147, EC 4.3.3.7). Catalysed by 4-hydroxy-tetrahydrodipicolinate synthase: GM21_4144.
* (2S,4S)-4-Hydroxy-2,3,4,5-tetrahydrodipicolinate => 2,3,4,5-Tetrahydrodipicolinate. 2,3,4,5-Tetrahydrodipicolinate + NAD+ + H2O <=> (2S,4S)-4-Hydroxy-2,3,4,5-tetrahydrodipicolinate + NADH + H+ (R04198, EC 1.17.1.8). Catalysed by 4-hydroxy-tetrahydrodipicolinate reductase: GM21_3130, GM21_4143.
* (2S,4S)-4-Hydroxy-2,3,4,5-tetrahydrodipicolinate => 2,3,4,5-Tetrahydrodipicolinate. 2,3,4,5-Tetrahydrodipicolinate + NADP+ + H2O <=> (2S,4S)-4-Hydroxy-2,3,4,5-tetrahydrodipicolinate + NADPH + H+ (R04199, EC 1.17.1.8). Catalysed by 4-hydroxy-tetrahydrodipicolinate reductase: GM21_3130, GM21_4143.

[Other genes on the map]
* GM21_3351: aspartate-semialdehyde dehydrogenase [K00133; EC 1.2.1.11]
* GM21_3352: aspartate-semialdehyde dehydrogenase [K00133; EC 1.2.1.11]
